Nicotinate and nicotinamide metabolism - Haliotis rufescens (red abalone)
KEGG pathway hrf00760
Organism: Haliotis rufescens (red abalone) (Eukaryotes > Animals > other Protostomes > Mollusks)
Derived from the reference map by orthology, which does not show that the pathway is active here.
Class: Metabolism > Metabolism of cofactors and vitamins

[NAD biosynthesis, aspartate => quinolinate => NAD (module M00115, partly present)]
1. L-Aspartate => Iminoaspartate. L-Aspartate + NAD+ <=> Iminoaspartate + NADH + H+ (R07410, EC 1.4.1.21). Catalysed by aspartate dehydrogenase: 124131978. Alternatively: L-Aspartate + NADP+ <=> Iminoaspartate + NADPH + H+ (R07407, EC 1.4.1.21). Catalysed by aspartate dehydrogenase: 124131978.
2. Iminoaspartate => Quinolinate. Reaction R04292. No gene is listed for this step.
3. Quinolinate => Nicotinate D-ribonucleotide. Nicotinate D-ribonucleotide + Diphosphate + CO2 <=> Quinolinate + 5-Phospho-alpha-D-ribose 1-diphosphate (R03348, EC 2.4.2.19). Catalysed by nicotinate-nucleotide pyrophosphorylase (carboxylating): 124121191.
4. Nicotinate D-ribonucleotide <=> Deamino-NAD+. ATP + Nicotinate D-ribonucleotide <=> Diphosphate + Deamino-NAD+ (R03005, EC 2.7.7.1, 2.7.7.18). Catalysed by nicotinamide mononucleotide adenylyltransferase: 124115844.
5. Deamino-NAD+ => NAD+. ATP + Deamino-NAD+ + L-Glutamine + H2O <=> AMP + Diphosphate + NAD+ + L-Glutamate (R00257, EC 6.3.5.1). Catalysed by NAD+ synthase (glutamine-hydrolysing): 124152099.

[Further reactions]
Nicotinate D-ribonucleotide <=> Nicotinate. Nicotinate D-ribonucleotide + Diphosphate + ADP + Orthophosphate <=> Nicotinate + 5-Phospho-alpha-D-ribose 1-diphosphate + ATP + H2O + H+ (R01724, EC 6.3.4.21). Catalysed by nicotinate phosphoribosyltransferase: 124136456.
Nicotinate D-ribonucleotide => Nicotinate D-ribonucleoside. Nicotinate D-ribonucleotide + H2O <=> Nicotinate D-ribonucleoside + Orthophosphate (R03346, EC 3.1.3.5). Catalysed by 5'-nucleotidase: 124133970, 124139372, 124142363, 124143379; 5'-nucleotidase: 124138239, 124147353, 124147354, 124147355, 124147356, 124147357.
Nicotinate D-ribonucleoside <=> Nicotinate. Nicotinate D-ribonucleoside + Orthophosphate <=> Nicotinate + alpha-D-Ribose 1-phosphate + H+ (R02295, EC 2.4.2.1). Catalysed by purine-nucleoside phosphorylase: 124134620, 124140689.
Nicotinate D-ribonucleoside => Nicotinate D-ribonucleotide. Nicotinate D-ribonucleotide + ADP <=> Nicotinate D-ribonucleoside + ATP (R03347, EC 2.7.1.173). Catalysed by nicotinamide/nicotinate riboside kinase: 124145089.
Deamino-NAD+ => Nicotinate D-ribonucleotide. Deamino-NAD+ + H2O <=> AMP + Nicotinate D-ribonucleotide (R03004, EC 3.6.1.22). Catalysed by NAD+ diphosphatase: 124136453.
NAD+ => Nicotinamide. NAD+ + H2O <=> Nicotinamide + ADP-ribose (R00102, EC 3.2.2.6). Catalysed by ADP-ribosyl cyclase 1: 124117019; ADP-ribosyl cyclase 2: 124117015, 124117017, 124122531; NAD(+) hydrolase SARM1: 124147152, 124147153.
Nicotinamide => 1-Methylnicotinamide. S-Adenosyl-L-methionine + Nicotinamide + H+ <=> S-Adenosyl-L-homocysteine + 1-Methylnicotinamide (R01269, EC 2.1.1.1). Catalysed by nicotinamide N-methyltransferase: 124121134, 124122497, 124132440, 124132460, 124143407, 124143408, 124143438, 124145948, 124145957, 124146365, 124146699.
NAD+ => Nicotinamide D-ribonucleotide. NAD+ + H2O <=> AMP + Nicotinamide D-ribonucleotide (R00103, EC 3.6.1.22). Catalysed by NAD+ diphosphatase: 124136453.
Nicotinamide D-ribonucleotide <=> NAD+. ATP + Nicotinamide D-ribonucleotide <=> Diphosphate + NAD+ (R00137, EC 2.7.7.1, 2.7.7.18). Catalysed by nicotinamide mononucleotide adenylyltransferase: 124115844.
NAD+ => NADP+. ATP + NAD+ <=> ADP + NADP+ (R00104, EC 2.7.1.23). Catalysed by NAD+ kinase: 124112792, 124126008.
NADP+ => Nicotinamide. NADP+ + Nicotinate <=> Nicotinamide + Nicotinic acid adenine dinucleotide phosphate (R00119, EC 2.4.99.20). Catalysed by ADP-ribosyl cyclase 1: 124117019; ADP-ribosyl cyclase 2: 124117015, 124117017, 124122531.
NAD+ => Nicotinamide. NAD+ + Histone N6-acetyl-L-lysine + H2O <=> Nicotinamide + Histone-L-lysine + O-Acetyl-ADP-ribose + H+ (R10633, EC 2.3.1.286). Catalysed by NAD-dependent protein deacetylase sirtuin 1: 124138048; NAD-dependent protein deacetylase sirtuin 2: 124116141; NAD-dependent protein deacetylase/lipoamidase sirtuin 4: 124132003; NAD-dependent protein deacetylase sirtuin 5: 124148252; NAD-dependent protein deacetylase sirtuin 6: 124112009, 124131549; NAD-dependent protein deacetylase sirtuin 7: 124131524.
NAD+ => Nicotinamide. NAD+ + Protein N6-acetyl-L-lysine + H2O <=> Nicotinamide + Protein lysine + O-Acetyl-ADP-ribose + H+ (R10634, EC 2.3.1.286). Catalysed by NAD-dependent protein deacetylase sirtuin 1: 124138048; NAD-dependent protein deacetylase sirtuin 2: 124116141; NAD-dependent protein deacetylase/lipoamidase sirtuin 4: 124132003; NAD-dependent protein deacetylase sirtuin 5: 124148252; NAD-dependent protein deacetylase sirtuin 6: 124112009, 124131549; NAD-dependent protein deacetylase sirtuin 7: 124131524.
NAD+ <=> NADP+. NADPH + NAD+ + H+ <=> NADP+ + NADH + H+ (R13176, EC 7.1.1.1). Catalysed by proton-translocating NAD(P)+ transhydrogenase: 124143767.
Nicotinamide D-ribonucleotide <=> Nicotinamide. Nicotinamide D-ribonucleotide + Diphosphate <=> Nicotinamide + 5-Phospho-alpha-D-ribose 1-diphosphate (R01271, EC 2.4.2.12). Catalysed by nicotinamide phosphoribosyltransferase: 124145906.
Nicotinamide D-ribonucleotide => Nicotinamide-beta-riboside. Nicotinamide D-ribonucleotide + H2O <=> Nicotinamide-beta-riboside + Orthophosphate (R02323, EC 3.1.3.5). Catalysed by 5'-nucleotidase: 124133970, 124139372, 124142363, 124143379; 5'-nucleotidase: 124138239, 124147353, 124147354, 124147355, 124147356, 124147357.
Nicotinamide-beta-riboside <=> Nicotinamide. Nicotinamide-beta-riboside + Orthophosphate <=> Nicotinamide + alpha-D-Ribose 1-phosphate (R02294, EC 2.4.2.1). Catalysed by purine-nucleoside phosphorylase: 124134620, 124140689.
Nicotinamide-beta-riboside => Nicotinamide D-ribonucleotide. ATP + Nicotinamide-beta-riboside <=> ADP + Nicotinamide D-ribonucleotide (R02324, EC 2.7.1.22). Catalysed by nicotinamide/nicotinate riboside kinase: 124145089.

[Modules complete in this genome]
NAD biosynthesis, tryptophan => quinolinate => NAD (M00912)
